# One carbon pool by folate - Halorussus salilacus
KEGG pathway hayc00670
Organism: Halorussus salilacus (Prokaryotes > Archaea > Methanobacteriota > Halorussus)
Derived from the reference map by orthology, which does not show that the pathway is active here.
Class: Metabolism > Metabolism of cofactors and vitamins

[C1-unit interconversion, prokaryotes (module M00140, complete in this genome)]
(1) Tetrahydrofolate <=> 5,10-Methylenetetrahydrofolate. 5,10-Methylenetetrahydrofolate + Glycine + H2O <=> Tetrahydrofolate + L-Serine (R00945, EC 2.1.2.1). Catalysed by glycine hydroxymethyltransferase: NGM10_14265.
(2) 5,10-Methylenetetrahydrofolate <=> 5,10-Methenyltetrahydrofolate. 5,10-Methylenetetrahydrofolate + NADP+ <=> 5,10-Methenyltetrahydrofolate + NADPH (R01220, EC 1.5.1.5). Catalysed by methylenetetrahydrofolate dehydrogenase (NADP+) / methenyltetrahydrofolate cyclohydrolase: NGM10_14270.
(3) 5,10-Methenyltetrahydrofolate <=> 10-Formyltetrahydrofolate. 5,10-Methenyltetrahydrofolate + H2O <=> 10-Formyltetrahydrofolate + H+ (R01655, EC 3.5.4.9). Catalysed by methylenetetrahydrofolate dehydrogenase (NADP+) / methenyltetrahydrofolate cyclohydrolase: NGM10_14270.
(4) 10-Formyltetrahydrofolate <=> Tetrahydrofolate. Tetrahydrofolate + Formate + ATP <=> ADP + Orthophosphate + 10-Formyltetrahydrofolate (R00943, EC 6.3.4.3). Catalysed by formate--tetrahydrofolate ligase: NGM10_07045.

[Methionine degradation (module M00035, partly present)]
(1) L-Methionine => S-Adenosyl-L-methionine. Orthophosphate + Diphosphate + S-Adenosyl-L-methionine <=> ATP + L-Methionine + H2O (R00177, EC 2.5.1.6). Catalysed by S-adenosylmethionine synthetase: NGM10_00205, NGM10_17555.
(2) S-Adenosyl-L-methionine => S-Adenosyl-L-homocysteine. S-Adenosyl-L-methionine + DNA cytosine <=> S-Adenosyl-L-homocysteine + 5-Methylcytosine in DNA (R04858, EC 2.1.1.37). Catalysed by DNA (cytosine-5)-methyltransferase 1: NGM10_03130, NGM10_04575.
(3) S-Adenosyl-L-homocysteine => L-Homocysteine. S-Adenosyl-L-homocysteine + H2O <=> Adenosine + L-Homocysteine (R00192, EC 3.13.2.1). Catalysed by adenosylhomocysteinase: NGM10_10335.
(4) L-Serine + L-Homocysteine => L-Cystathionine. Reaction R01290. No gene is listed for this step.

[Further reactions]
  L-Cystathionine => L-Cysteine. L-Cystathionine + H2O <=> L-Cysteine + Ammonia + 2-Oxobutanoate (R01001, EC 4.4.1.1). Catalysed by cystathionine gamma-lyase: NGM10_11395.
  Tetrahydrofolate <=> 5,10-Methylenetetrahydrofolate. [Protein]-S8-aminomethyldihydrolipoyllysine + Tetrahydrofolate <=> Dihydrolipoylprotein + 5,10-Methylenetetrahydrofolate + Ammonia (R04125, EC 2.1.2.10). Catalysed by glycine cleavage system T protein (aminomethyltransferase): NGM10_06320, gcvT (NGM10_13415).
  5,10-Methylenetetrahydrofolate <=> Tetrahydrofolate. 5,10-Methylenetetrahydrofolate + dUMP + NADPH + H+ <=> Tetrahydrofolate + dTMP + NADP+ (R06613, EC 2.1.1.148). Catalysed by thymidylate synthase (FAD): thyX (NGM10_02135).
  5,10-Methenyltetrahydrofolate => Folinic acid. Folinic acid <=> 5,10-Methenyltetrahydrofolate + H2O (R02300, EC 2.1.2.10). Catalysed by glycine cleavage system T protein (aminomethyltransferase): NGM10_06320, gcvT.
  Folinic acid => 5,10-Methenyltetrahydrofolate. ATP + Folinic acid + H+ <=> ADP + Orthophosphate + 5,10-Methenyltetrahydrofolate (R02301, EC 6.3.3.2). Catalysed by 5-formyltetrahydrofolate cyclo-ligase: NGM10_08385.
  5,10-Methenyltetrahydrofolate => Tetrahydrofolate. 5'-Phosphoribosylglycinamide + 5,10-Methenyltetrahydrofolate + H2O <=> 5'-Phosphoribosyl-N-formylglycinamide + Tetrahydrofolate (R04326, EC 2.1.2.2). Catalysed by phosphoribosylglycinamide/phosphoribosylaminoimidazolecarboxamide formyltransferase: purH (NGM10_04640).
  10-Formyltetrahydrofolate <=> Tetrahydrofolate. 10-Formyltetrahydrofolate + 5'-Phosphoribosylglycinamide <=> Tetrahydrofolate + 5'-Phosphoribosyl-N-formylglycinamide (R04325, EC 2.1.2.2). Catalysed by phosphoribosylglycinamide/phosphoribosylaminoimidazolecarboxamide formyltransferase: purH.
  10-Formyltetrahydrofolate <=> Tetrahydrofolate. 10-Formyltetrahydrofolate + 1-(5'-Phosphoribosyl)-5-amino-4-imidazolecarboxamide <=> Tetrahydrofolate + 1-(5'-Phosphoribosyl)-5-formamido-4-imidazolecarboxamide (R04560, EC 2.1.2.3). Catalysed by phosphoribosylglycinamide/phosphoribosylaminoimidazolecarboxamide formyltransferase: purH.

[Other genes on the map]
  gcvPA (NGM10_13430): aminomethyl-transferring glycine dehydrogenase subunit GcvPA [K00282; EC 1.4.4.2]
  gcvPB (NGM10_13435): aminomethyl-transferring glycine dehydrogenase subunit GcvPB [K00283; EC 1.4.4.2]
  lpdA (NGM10_08275): dihydrolipoyl dehydrogenase [K00382; EC 1.8.1.4]
  gcvH (NGM10_13420): glycine cleavage system protein GcvH [K02437]

[Modules complete in this genome]
  C1-unit interconversion, prokaryotes (M00140)
  Glycine cleavage system (M00621)
